A KEGG organism pathway
Organism: Haloplanus rubicundus CBA1112 (Prokaryotes > Archaea > Methanobacteriota > Haloplanus)
Projected from a reference pathway through KEGG orthologs, so not all of it need apply to this organism.

Genes:
DU484_17910: GTP-binding protein [K03231]
tuf (DU484_18235): translation elongation factor EF-1 subunit alpha [K03231]
DU484_02135: hypothetical protein [K07562]

Name of this pathway: Nucleocytoplasmic transport - Haloplanus rubicundus CBA1112
KEGG pathway haq03013
Class: Genetic Information Processing > Translation

The exchange of molecules between the nucleus and cytoplasm is mediated through nuclear pore complexes (NPCs) embedded in the nuclear envelope. The NPC is composed of highly conserved, distinct structural modules: the inner pore ring, the cytoplasmic and nuclear rings as well as the cytoplasmic filaments and the nuclear basket. Nuclear transport receptors (e.g. importins and exportins) mediate translocation of cargos through the NPC. Cargo proteins harbouring a nuclear export signal (NES) bind to exportins and Ran-GTP to form an export complex in the nucleoplasm. Nuclear export of bulk mRNA is provided by the non-karyopherin transport proteins TAP-p15 in a Ran-GTP-independent manner. Several EJC factors are known to function in mRNA export.
